Ribosome 30S subunit in Methylomonas methanica MC09

Genome GCF_000214665.1 (Gammaproteobacteria); 21 of 21 orthologous groups present.

- RpsA, Ribosomal protein S1 (COG0539): METME_RS09475 (WP_013818550.1, 553 aa)
- RpsB, Ribosomal protein S2 (COG0052): METME_RS08210 (WP_013818306.1, 247 aa)
- RpsC, Ribosomal protein S3 (COG0092): METME_RS19085 (WP_013820382.1, 223 aa)
- RpsD, Ribosomal protein S4 or related protein (COG0522): METME_RS19005 (WP_013820364.1, 206 aa)
- RpsE, Ribosomal protein S5 (COG0098): METME_RS19035 (WP_013820371.1, 168 aa)
- RpsF, Ribosomal protein S6 (COG0360): METME_RS07770 (WP_013818222.1, 144 aa)
- RpsG, Ribosomal protein S7 (COG0049): METME_RS19135 (WP_013820392.1, 156 aa)
- RpsH, Ribosomal protein S8 (COG0096): METME_RS19050 (WP_013820374.1, 131 aa)
- RpsI, Ribosomal protein S9 (COG0103): METME_RS17615 (WP_013820103.1, 129 aa)
- RpsJ, Ribosomal protein S10 (COG0051): METME_RS19120 (WP_013820389.1, 103 aa)
- RpsK, Ribosomal protein S11 (COG0100): METME_RS19010 (WP_013820365.1, 128 aa)
- RpsL, Ribosomal protein S12 (COG0048): METME_RS19140 (WP_013820393.1, 124 aa)
- RpsM, Ribosomal protein S13 (COG0099): METME_RS19015 (WP_013820366.1, 118 aa)
- RpsN, Ribosomal protein S14 (COG0199): METME_RS24110 (WP_013820375.1, 101 aa)
- RpsO, Ribosomal protein S15P/S13E (COG0184): METME_RS06490 (WP_013817975.1, 89 aa)
- RpsP, Ribosomal protein S16 (COG0228): METME_RS19915 (WP_013820537.1, 83 aa)
- RpsQ, Ribosomal protein S17 (COG0186): METME_RS19070 (WP_013820379.1, 87 aa)
- RpsR, Ribosomal protein S18 (COG0238): METME_RS07775 (WP_013818223.1, 76 aa)
- RpsS, Ribosomal protein S19 (COG0185): METME_RS19095 (WP_013820384.1, 90 aa)
- RpsT, Ribosomal protein S20 (COG0268): METME_RS16700 (WP_013819929.1, 87 aa)
- RpsU, Ribosomal protein S21 (COG0828): METME_RS03765 (WP_013817466.1, 77 aa)
